Heparan sulfate biosynthesis in Neomonachus schauinslandi

Class: Glycan metabolism. Proteins placed by automatic annotation (unreviewed entries).

Member: [heparan sulfate]-glucosamine N-sulfotransferase (EC 2.8.2.8). Genes: NDST1 (A0A2Y9HY19)
  alpha-D-glucosaminyl-[heparan sulfate](n) + 3'-phosphoadenylyl sulfate = N-sulfo-alpha-D-glucosaminyl-[heparan sulfate](n) + adenosine 3',5'-bisphosphate + 2 H(+) [RHEA:21980]
Member: protein xylosyltransferase (EC 2.4.2.26). Genes: XYLT1 (A0A2Y9HQ33), XYLT2 (A0A2Y9IEC3)
  L-seryl-[protein] + UDP-alpha-D-xylose = 3-O-(beta-D-xylosyl)-L-seryl-[protein] + UDP + H(+) [RHEA:50192]
Other members. Genes: LOC110575489 (A0A2Y9GLP3), LOC110575484 (A0A2Y9GLT8), NDST2 (A0A2Y9HU30)
